# One carbon pool by folate - Massilia forsythiae
KEGG pathway mfy00670
Organism: Massilia forsythiae (Prokaryotes > Bacteria > Betaproteobacteria > Massilia)
The steps and any description are KEGG's general ones. This genome's genes are matched to them by orthology.
Only part of this genome's gene assignments is listed here.
Class: Metabolism > Metabolism of cofactors and vitamins

Cysteine biosynthesis, homocysteine + serine => cysteine (module M00338, complete in this genome)
Step 1: L-Serine + L-Homocysteine => L-Cystathionine. L-Serine + L-Homocysteine <=> L-Cystathionine + H2O (R01290, EC 4.2.1.22). Catalysed by cystathionine beta-synthase: HH212_00740.
Step 2: L-Cystathionine => L-Cysteine. L-Cystathionine + H2O <=> L-Cysteine + Ammonia + 2-Oxobutanoate (R01001, EC 4.4.1.1). Catalysed by cystathionine gamma-lyase: HH212_00745.

Methionine degradation (module M00035, partly present)
Step 1: L-Methionine => S-Adenosyl-L-methionine. Orthophosphate + Diphosphate + S-Adenosyl-L-methionine <=> ATP + L-Methionine + H2O (R00177, EC 2.5.1.6). Catalysed by S-adenosylmethionine synthetase: HH212_06880.
Step 2: S-Adenosyl-L-methionine => S-Adenosyl-L-homocysteine. Reaction R04858.
Step 3: S-Adenosyl-L-homocysteine => L-Homocysteine. S-Adenosyl-L-homocysteine + H2O <=> Adenosine + L-Homocysteine (R00192, EC 3.13.2.1). Catalysed by adenosylhomocysteinase: HH212_06875.
Step 4: L-Serine + L-Homocysteine => L-Cystathionine. Reaction R01290 (HH212_00740), as in step 1 of module M00338.

C1-unit interconversion, prokaryotes (module M00140, partly present)
Step 1: Tetrahydrofolate <=> 5,10-Methylenetetrahydrofolate. 5,10-Methylenetetrahydrofolate + Glycine + H2O <=> Tetrahydrofolate + L-Serine (R00945, EC 2.1.2.1). Catalysed by glycine hydroxymethyltransferase: HH212_00355.
Step 2: 5,10-Methylenetetrahydrofolate <=> 5,10-Methenyltetrahydrofolate. 5,10-Methylenetetrahydrofolate + NADP+ <=> 5,10-Methenyltetrahydrofolate + NADPH (R01220, EC 1.5.1.5). Catalysed by methylenetetrahydrofolate dehydrogenase (NADP+) / methenyltetrahydrofolate cyclohydrolase: folD (HH212_12875).
Step 3: 5,10-Methenyltetrahydrofolate <=> 10-Formyltetrahydrofolate. 5,10-Methenyltetrahydrofolate + H2O <=> 10-Formyltetrahydrofolate + H+ (R01655, EC 3.5.4.9). Catalysed by methylenetetrahydrofolate dehydrogenase (NADP+) / methenyltetrahydrofolate cyclohydrolase: folD.
Step 4: 10-Formyltetrahydrofolate <=> Tetrahydrofolate. Reaction R00943.

Further reactions
  5-Methyltetrahydrofolate <=> Tetrahydrofolate. 5-Methyltetrahydrofolate + L-Homocysteine <=> Tetrahydrofolate + L-Methionine (R00946, EC 2.1.1.13). Catalysed by 5-methyltetrahydrofolate--homocysteine methyltransferase: metH (HH212_04330).
  Tetrahydrofolate <=> 5,10-Methylenetetrahydrofolate. [Protein]-S8-aminomethyldihydrolipoyllysine + Tetrahydrofolate <=> Dihydrolipoylprotein + 5,10-Methylenetetrahydrofolate + Ammonia (R04125, EC 2.1.2.10). Catalysed by glycine cleavage system T protein (aminomethyltransferase): gcvT (HH212_18225).
  5,10-Methylenetetrahydrofolate <=> Dihydrofolate. dUMP + 5,10-Methylenetetrahydrofolate <=> Dihydrofolate + dTMP (R02101, EC 2.1.1.45). Catalysed by thymidylate synthase: thyA (HH212_23150).
  Dihydrofolate <=> Tetrahydrofolate. Tetrahydrofolate + NAD+ <=> Dihydrofolate + NADH + H+ (R00936, EC 1.5.1.3). Catalysed by dihydrofolate reductase: HH212_23155.
  Dihydrofolate <=> Tetrahydrofolate. Tetrahydrofolate + NADP+ <=> Dihydrofolate + NADPH + H+ (R00939, EC 1.5.1.3). Catalysed by dihydrofolate reductase: HH212_23155.
  5,10-Methylenetetrahydrofolate => 5-Methyltetrahydrofolate. 5-Methyltetrahydrofolate + NAD+ <=> 5,10-Methylenetetrahydrofolate + NADH + H+ (R07168, EC 1.5.1.54). Catalysed by methylenetetrahydrofolate reductase (NADH): metF (HH212_06865).
  5,10-Methenyltetrahydrofolate => Folinic acid. Folinic acid <=> 5,10-Methenyltetrahydrofolate + H2O (R02300, EC 2.1.2.10). Catalysed by glycine cleavage system T protein (aminomethyltransferase): gcvT.
  5,10-Methenyltetrahydrofolate => Tetrahydrofolate. 5'-Phosphoribosylglycinamide + 5,10-Methenyltetrahydrofolate + H2O <=> 5'-Phosphoribosyl-N-formylglycinamide + Tetrahydrofolate (R04326, EC 2.1.2.2). Catalysed by phosphoribosylglycinamide formyltransferase 1: HH212_13040.
  10-Formyltetrahydrofolate => Tetrahydrofolate. 10-Formyltetrahydrofolate + H2O <=> Formate + Tetrahydrofolate (R00944, EC 3.5.1.10). Catalysed by formyltetrahydrofolate deformylase: purU (HH212_25800).
  10-Formyltetrahydrofolate <=> Tetrahydrofolate. 10-Formyltetrahydrofolate + 5'-Phosphoribosylglycinamide <=> Tetrahydrofolate + 5'-Phosphoribosyl-N-formylglycinamide (R04325, EC 2.1.2.2). Catalysed by phosphoribosylglycinamide formyltransferase 1: HH212_13040.
  10-Formyltetrahydrofolate <=> Tetrahydrofolate. 10-Formyltetrahydrofolate + 1-(5'-Phosphoribosyl)-5-amino-4-imidazolecarboxamide <=> Tetrahydrofolate + 1-(5'-Phosphoribosyl)-5-formamido-4-imidazolecarboxamide (R04560, EC 2.1.2.3). Catalysed by phosphoribosylaminoimidazolecarboxamide formyltransferase / IMP cyclohydrolase: purH (HH212_04170).
  Folate => Tetrahydrofolate. Tetrahydrofolate + 2 NAD+ <=> Folate + 2 NADH + 2 H+ (R00937, EC 1.5.1.3). Catalysed by dihydrofolate reductase: HH212_23155.
  Folate => Tetrahydrofolate. Tetrahydrofolate + 2 NADP+ <=> Folate + 2 NADPH + 2 H+ (R00940, EC 1.5.1.3). Catalysed by dihydrofolate reductase: HH212_23155.
  Folate <=> Dihydrofolate. Dihydrofolate + NAD+ <=> Folate + NADH + H+ (R02235, EC 1.5.1.3). Catalysed by dihydrofolate reductase: HH212_23155.
  Folate <=> Dihydrofolate. Dihydrofolate + NADP+ <=> Folate + NADPH + H+ (R02236, EC 1.5.1.3). Catalysed by dihydrofolate reductase: HH212_23155.

Other genes on the map
  gcvP (HH212_18215): aminomethyl-transferring glycine dehydrogenase [K00281; EC 1.4.4.2]
  HH212_08915: dihydrolipoyl dehydrogenase [K00382; EC 1.8.1.4]
  lpdA (HH212_12890): dihydrolipoyl dehydrogenase [K00382; EC 1.8.1.4]
  lpdA (HH212_15370): dihydrolipoyl dehydrogenase [K00382; EC 1.8.1.4]
  HH212_21105: dihydrolipoyl dehydrogenase [K00382; EC 1.8.1.4]
  gcvH (HH212_18220): glycine cleavage system protein GcvH [K02437]

Modules complete in this genome
  Tetrahydrofolate biosynthesis, GTP => THF (M00126)
  Cysteine biosynthesis, homocysteine + serine => cysteine (M00338)
  Glycine cleavage system (M00621)
